Fatty acid biosynthesis in Asparagus officinalis

Class: Lipid metabolism. Proteins placed by automatic annotation (unreviewed entries).

Member: 3-oxoacyl-[acyl-carrier-protein] reductase (EC 1.1.1.100). Genes: A4U43_C02F19160 (A0A5P1FJC6)
  a (3R)-hydroxyacyl-[ACP] + NADP(+) = a 3-oxoacyl-[ACP] + NADPH + H(+) [RHEA:17397]
Member: very-long-chain (3R)-3-hydroxyacyl-CoA dehydratase (EC 4.2.1.134). Genes: A4U43_C07F2250 (A0A5P1EAP4), A4U43_C07F26140 (A0A5P1EF23), A4U43_C05F13630 (A0A5P1ERD8)
  a very-long-chain (3R)-3-hydroxyacyl-CoA = a very-long-chain (2E)-enoyl-CoA + H2O [RHEA:45812]
Member: heme a synthase (EC 1.17.99.9). Genes: A4U43_C05F21550 (A0A5P1EU29)
  Fe(II)-heme o + 2 A + H2O = Fe(II)-heme a + 2 AH2 [RHEA:63388]
Other members. Genes: A4U43_C07F11620 (A0A5P1EGC7), A4U43_C07F29180 (A0A5P1EJE7), A4U43_C03F29800 (A0A5P1FIX6)
